Organism: Brassica rapa
Source: MapMan bin assignment (PLAZA 5.0)

Genes assigned to this bin (4):
BraA02t05794Z, BraA03t10485Z, BraA01t02543Z, BraA10t43742Z

MapMan bin: Chromatin organisation > DNA methylation > cytosine methylation reader activities > methylation reader (MBD5-6)
Identifier: 12.5.4.2
Parent bin: Chromatin organisation > DNA methylation > cytosine methylation reader activities
